A KEGG organism pathway
Organism: Pseudoxanthomonas winnipegensis (Prokaryotes > Bacteria > other Gammaproteobacteria > Pseudoxanthomonas)
The steps and any description are KEGG's general ones. This genome's genes are matched to them by orthology.

## Reaction sequence 1
1. Oxaloacetate + Propanoyl-CoA <=> 2-Methylcitrate. 2-Methylcitrate + CoA <=> Propanoyl-CoA + Oxaloacetate + H2O (R00931, EC 2.3.3.5). Catalysed by 2-methylcitrate synthase: prpC (MWN52_05545).
2. 2-Methylcitrate => 2-Methyl-trans-aconitate. 2-Methylcitrate <=> 2-Methyl-trans-aconitate + H2O (R11263, EC 4.2.1.117). Catalysed by 2-methylcitrate dehydratase (2-methyl-trans-aconitate forming): acnD (MWN52_06105).
3. 2-Methyl-trans-aconitate <=> (Z)-But-2-ene-1,2,3-tricarboxylate (R11264, EC 5.3.3.-). Catalysed by 2-methylaconitate isomerase: prpF (MWN52_06115).
4. (Z)-But-2-ene-1,2,3-tricarboxylate <=> (2S,3R)-3-Hydroxybutane-1,2,3-tricarboxylate. (2S,3R)-3-Hydroxybutane-1,2,3-tricarboxylate <=> (Z)-But-2-ene-1,2,3-tricarboxylate + H2O (R04425, EC 4.2.1.99). Catalysed by aconitate hydratase 2 / 2-methylisocitrate dehydratase: MWN52_09270.
5. (2S,3R)-3-Hydroxybutane-1,2,3-tricarboxylate <=> Succinate. (2S,3R)-3-Hydroxybutane-1,2,3-tricarboxylate <=> Pyruvate + Succinate (R00409, EC 4.1.3.30). Catalysed by methylisocitrate lyase: prpB (MWN52_05535).
6. Succinate => Fumarate. Quinone + Succinate <=> Hydroquinone + Fumarate (R02164, EC 1.3.5.1). Catalysed by succinate dehydrogenase flavoprotein subunit: sdhA (MWN52_10735); succinate dehydrogenase iron-sulfur subunit: MWN52_10730; succinate dehydrogenase cytochrome b subunit: sdhC (MWN52_10745); succinate dehydrogenase membrane anchor subunit: sdhD (MWN52_10740).
7. Fumarate => (S)-Malate. (S)-Malate <=> Fumarate + H2O (R01082, EC 4.2.1.2). Catalysed by fumarate hydratase, class I: MWN52_10850; fumarate hydratase, class II: MWN52_11200.
8. (S)-Malate => Oxaloacetate. (S)-Malate + NAD+ <=> Oxaloacetate + NADH + H+ (R00342, EC 1.1.1.37). Catalysed by malate dehydrogenase: MWN52_05490. Alternatively: (S)-Malate + Quinone <=> Oxaloacetate + Hydroquinone (R00361, EC 1.1.5.4). Catalysed by malate dehydrogenase (quinone): mqo (MWN52_12875).

## Further reactions
  Propenoyl-CoA <=> 3-Hydroxypropionyl-CoA. 3-Hydroxypropionyl-CoA <=> Propenoyl-CoA + H2O (R03045, EC 4.2.1.17). Catalysed by enoyl-CoA hydratase: MWN52_01225; 3-hydroxyacyl-CoA dehydrogenase / enoyl-CoA hydratase / 3-hydroxybutyryl-CoA epimerase: MWN52_06490.
  3-Oxopropanoate => Acetyl-CoA. 3-Oxopropanoate + CoA + NAD+ <=> Acetyl-CoA + CO2 + NADH + H+ (R00705, EC 1.2.1.18, 1.2.1.27). Catalysed by malonate-semialdehyde dehydrogenase (acetylating) / methylmalonate-semialdehyde dehydrogenase: MWN52_15590.
  3-Oxopropanoate => Acetyl-CoA. 3-Oxopropanoate + CoA + NADP+ <=> Acetyl-CoA + CO2 + NADPH + H+ (R00706, EC 1.2.1.18). Catalysed by malonate-semialdehyde dehydrogenase (acetylating) / methylmalonate-semialdehyde dehydrogenase: MWN52_15590.
  Propanoyl-CoA <=> Propionyladenylate. Propionyladenylate + CoA <=> AMP + Propanoyl-CoA (R00926, EC 6.2.1.1, 6.2.1.17). Catalysed by acetyl-CoA synthetase: MWN52_04045, acs (MWN52_18910); propionyl-CoA synthetase: prpE (MWN52_05525).
  Propionyladenylate <=> Propanoate. ATP + Propanoate <=> Diphosphate + Propionyladenylate (R01354, EC 6.2.1.1, 6.2.1.17). Catalysed by acetyl-CoA synthetase: MWN52_04045, acs; propionyl-CoA synthetase: prpE.
  Thiamin diphosphate + 2-Oxobutanoate => 2-(alpha-Hydroxypropyl)thiamine diphosphate. 2-Oxobutanoate + Thiamin diphosphate <=> 2-(alpha-Hydroxypropyl)thiamine diphosphate + CO2 (R10996, EC 1.2.4.4). Catalysed by 2-oxoisovalerate dehydrogenase E1 component subunit alpha: pdhA (MWN52_16740); 2-oxoisovalerate dehydrogenase E1 component subunit beta: MWN52_16745.
  2-(alpha-Hydroxypropyl)thiamine diphosphate + Enzyme N6-(lipoyl)lysine <=> Enzyme N6-(S-propyldihydrolipoyl)lysine + Thiamin diphosphate (R10997, EC 1.2.4.4). Catalysed by 2-oxoisovalerate dehydrogenase E1 component subunit alpha: pdhA; 2-oxoisovalerate dehydrogenase E1 component subunit beta: MWN52_16745.
  Enzyme N6-(S-propyldihydrolipoyl)lysine => Enzyme N6-(dihydrolipoyl)lysine + Propanoyl-CoA. Propanoyl-CoA + Enzyme N6-(dihydrolipoyl)lysine <=> CoA + Enzyme N6-(S-propyldihydrolipoyl)lysine (R10998, EC 2.3.1.168). Catalysed by 2-oxoisovalerate dehydrogenase E2 component (dihydrolipoyl transacylase): MWN52_16755.
  Enzyme N6-(dihydrolipoyl)lysine => Enzyme N6-(lipoyl)lysine. Enzyme N6-(dihydrolipoyl)lysine + NAD+ <=> Enzyme N6-(lipoyl)lysine + NADH + H+ (R07618, EC 1.8.1.4). Catalysed by dihydrolipoyl dehydrogenase: lpdA (MWN52_02470), lpdA (MWN52_11250).
  Propenoyl-CoA => Propanoyl-CoA. Propanoyl-CoA + NADP+ <=> Propenoyl-CoA + NADPH + H+ (R00919, EC 1.3.1.-). Catalysed by acrylyl-CoA reductase (NADPH): MWN52_17010.
  3-Oxopropanoate <=> beta-Alanine. L-Alanine + 3-Oxopropanoate <=> Pyruvate + beta-Alanine (R00907, EC 2.6.1.18). Catalysed by beta-alanine--pyruvate transaminase: MWN52_11755.
  beta-Alanine <=> 3-Oxopropanoate. beta-Alanine + 2-Oxoglutarate <=> 3-Oxopropanoate + L-Glutamate (R00908, EC 2.6.1.19). Catalysed by 4-aminobutyrate aminotransferase / (S)-3-amino-2-methylpropionate transaminase / 5-aminovalerate transaminase: MWN52_17710.
  Acetyl-CoA => Malonyl-CoA. ATP + Acetyl-CoA + HCO3- <=> ADP + Orthophosphate + Malonyl-CoA (R00742, EC 6.4.1.2). Catalysed by acetyl-CoA carboxylase, biotin carboxylase subunit: accC (MWN52_16150); acetyl-CoA carboxylase carboxyl transferase subunit alpha: MWN52_12150; acetyl-CoA carboxylase carboxyl transferase subunit beta: accD (MWN52_07960); acetyl-CoA carboxylase biotin carboxyl carrier protein: accB (MWN52_16140).
  (S)-Methylmalonate semialdehyde => Propanoyl-CoA. (S)-Methylmalonate semialdehyde + CoA + NAD+ <=> Propanoyl-CoA + CO2 + NADH + H+ (R00935, EC 1.2.1.27). Catalysed by malonate-semialdehyde dehydrogenase (acetylating) / methylmalonate-semialdehyde dehydrogenase: MWN52_15590.
  Succinate <=> Succinyl-CoA. ATP + Succinate + CoA <=> ADP + Orthophosphate + Succinyl-CoA (R00405, EC 6.2.1.5). Catalysed by succinyl-CoA synthetase alpha subunit: sucD (MWN52_06825); succinyl-CoA synthetase beta subunit: sucC (MWN52_06820).

## Compounds on the reference map, across all species
Acetyl-CoA; Succinate; Thiamin diphosphate; Malonyl-CoA; Succinyl-CoA; beta-Alanine; Propanoyl-CoA; 2-Oxobutanoate; Glycerone phosphate; Propanoate; (S)-Lactate; 3-Oxopropanoate; (S)-Lactaldehyde; Propanal; Acrylic acid; Methylglyoxal; Propane-1,2-diol; (S)-Methylmalonyl-CoA; Propynoate; Lactoyl-CoA; Propenoyl-CoA; 3-Hydroxypropanoate; (R)-Methylmalonyl-CoA; Methylmalonate; 2-Methylcitrate; beta-Alanyl-CoA; Propanoyl phosphate; (Z)-But-2-ene-1,2,3-tricarboxylate; (2S,3R)-3-Hydroxybutane-1,2,3-tricarboxylate; Hydroxyacetone; 3-Hydroxypropionyl-CoA; Propane-1-ol; Propionyladenylate; 2-Hydroxybutanoic acid; 3-Oxopropionyl-CoA; (S)-Methylmalonate semialdehyde; Enzyme N6-(lipoyl)lysine; Enzyme N6-(dihydrolipoyl)lysine; 2-(alpha-Hydroxypropyl)thiamine diphosphate; Enzyme N6-(S-propyldihydrolipoyl)lysine; 2-Methyl-trans-aconitate

Name of this pathway: Propanoate metabolism - Pseudoxanthomonas winnipegensis
KEGG pathway pwi00640
Class: Metabolism > Carbohydrate metabolism

## Modules complete in this genome
  Methylcitrate cycle (M00982)

## Related pathways
  Glycolysis / Gluconeogenesis; Citrate cycle (TCA cycle); Glycine, serine and threonine metabolism; Cysteine and methionine metabolism; Valine, leucine and isoleucine degradation; beta-Alanine metabolism; Pyruvate metabolism; C5-Branched dibasic acid metabolism; Pantothenate and CoA biosynthesis
